Adrenergic signaling in cardiomyocytes - Lipotes vexillifer (Yangtze River dolphin)
KEGG pathway lve04261
Organism: Lipotes vexillifer (Yangtze River dolphin) (Eukaryotes > Animals > Mammals > Artiodactyla)
The steps and any description are KEGG's general ones. This genome's genes are matched to them by orthology.
Class: Organismal Systems > Circulatory system

Cardiac myocytes express at least six subtypes of adrenergic receptor (AR) which include three subtypes of beta-AR (beta-1, beta-2, beta-3) and three subtypes of the alpha-1-AR (alpha-1A, alpha-1B, and alpha-1C). In the human heart the beta-1-AR is the pre- dominate receptor. Acute sympathetic stimulation of cardiac beta-1-ARs induces positive inotropic and chronotropic effects, the most effective mechanism to acutely increase output of the heart, by coupling to Gs, formation of cAMP by adenylyl cyclase (AC), and PKA- dependent phosphorylation of various target proteins (e.g., ryanodine receptor [RyR]; phospholamban [PLB], troponin I [TnI], and the L-type Ca2+ channel [LTCC]). Chronic beta-1-AR stimulation is detrimental and induces cardiomyocyte hypertrophy and apoptosis. beta-2-AR coupled to Gs exerts a proapoptotic action as well as beta-1-AR, while beta-2-AR coupled to Gi exerts an antiapoptotic action.

Interactions and regulation (reference wiring, genes placed by orthology)
L-Noradrenaline activates ADRB1 and ADRB2.
ADRB1 activates GNAS/103085385 [GNAS].
GNAS/103085385 [GNAS] activates ADCY1 group (ADCY1, ADCY2, ADCY3, ADCY4, ADCY5, ADCY6, ADCY7, ADCY8, ADCY9).
ADCY1 group activates RAPGEF3/RAPGEF4.
RAPGEF3/RAPGEF4 activates MAPK11 group (MAPK11, MAPK12, MAPK14, MAPK13).
ADRB2 activates GNAS/103085385 [GNAS] and GNAI3/GNAI2/GNAI1.
GNAI3/GNAI2/GNAI1 activates MAPK1/MAPK3 and PIK3CG/PIK3R5/PIK3R6.
PIK3CG/PIK3R5/PIK3R6 activates AKT2/AKT1/AKT3.
L-Adrenaline activates ADRB1 and ADRB2.
Isoproterenol activates ADRB1 and ADRB2.
KCNK2 binds POPDC1/POPDC2/POPDC3.
3',5'-Cyclic AMP activates PRKACB/PRKACA and POPDC1/POPDC2/POPDC3.
PRKACB/PRKACA activates ATP1A1 group (ATP1A1, ATP1A4, ATP1A2, ATP1A3, ATP1B1, ATP1B2, ATP1B3, ATP1B4), SLC9A1, KCNQ1/KCNE1, ATP2B3 group (ATP2B3, ATP2B2, ATP2B4, ATP2B1), SLC8A1/SLC8A2/103080144 [SLC8A], SCN5A group (SCN5A, SCN7A, SCN1B, SCN4B), CACNA1C group (CACNA1C, CACNA1D, CACNA1F, CACNA1S, CACNB1, CACNB2, CACNB3, CACNB4, CACNA2D1, CACNA2D2, CACNA2D3, CACNA2D4, CACNG1, CACNG2, CACNG3, CACNG5, CACNG6, CACNG7, CACNG8), RYR2, TNNI3, PLN, PPP1R1A and CREB1 group (CREB1, ATF2, ATF4, CREB3, CREB3L4, CREB3L1, CREB3L3, CREB3L2, CREB5, ATF6B) by phosphorylation.
TNNI3 binds TPM1 group (TPM1, TPM2, TPM3, TPM4).
TPM1 group binds ACTC1.
ACTC1 binds MYH7 group (MYH7, MYH6, MYL2, MYL3, MYL4).
PLN binds ATP2A1/ATP2A3/ATP2A2.
PPP1R1A inhibits PPP1CC group (PPP1CC, PPP1CA, PPP1CB, 103086084 [PPP1C]).
PPP1CC group activates PLN by dephosphorylation.
PPP2CB group (PPP2CB, PPP2CA, PPP2R1A, PPP2R1B, PPP2R2B, PPP2R2D, PPP2R2C, PPP2R2A, PPP2R3A, PPP2R3B, PPP2R3C, PPP2R5A, PPP2R5E, PPP2R5C, PPP2R5D, PPP2R5B) inhibits CACNA1C group and RYR2 by dephosphorylation.
Calcium cation activates CALM3 group (CALM3, CALML6, CALM1, CALM2, CALML4, CALML5, 103074541 [CALM]) and RYR2.
CALM3 group activates CAMK2D group (CAMK2D, CAMK2B, CAMK2G, CAMK2A).
CAMK2D group activates SCN5A group, CACNA1C group and RYR2 by phosphorylation.
PPP1CC group inhibits CACNA1C group and RYR2 by dephosphorylation.
Calcium cation binds TNNC1.
TNNC1 binds TNNT2 and TNNI3.
TNNT2 binds TNNI3.
TNNT2 dissociates from ACTC1.
PPP2CB group inhibits PPP1R1A by dephosphorylation.
CREM inhibits BCL2 and CREB1 group.
L-Noradrenaline activates ADRA1A/ADRA1B/ADRA1D.
ADRA1A/ADRA1B/ADRA1D activates GNAQ.
GNAQ activates PLCB2 group (PLCB2, PLCB3, PLCB4, PLCB1).
PLCB2 group activates Diacylglycerol and D-myo-Inositol 1,4,5-trisphosphate.
Diacylglycerol activates PRKCA.
PRKCA activates PPP1R1A by phosphorylation.
PRKCA activates MAPK1/MAPK3.
MAPK1/MAPK3 activates RPS6KA5.
RPS6KA5 activates CREB1 group by phosphorylation.
L-Adrenaline activates ADRA1A/ADRA1B/ADRA1D.
AGT activates AGTR1/AGTR2.
AGTR1/AGTR2 activates GNAQ.
PPP2CB group inhibits TNNI3 by dephosphorylation.
Calcium cation activates PRKCA.

Genes
ADRB1 (103082012): beta-1 adrenergic receptor [K04141]
ADRB2 (103071524): beta-2 adrenergic receptor [K04142]
GNAS (103089051): guanine nucleotide-binding protein G(s) subunit alpha isoforms XLas-like [K04632]
103085385: guanine nucleotide-binding protein G(s) subunit alpha [K04632]
ADCY1 (103081539): adenylate cyclase type 1 [K08041; EC 4.6.1.1]
ADCY2 (103084817): adenylate cyclase type 2 isoform X1 [K08042; EC 4.6.1.1]
ADCY3 (103076182): adenylate cyclase type 3 [K08043; EC 4.6.1.1]
ADCY4 (103075499): adenylate cyclase type 4 isoform X1 [K08044; EC 4.6.1.1]
ADCY5 (103091169): adenylate cyclase type 5 isoform X1 [K08045; EC 4.6.1.1]
ADCY6 (103075153): adenylate cyclase type 6 isoform X1 [K08046; EC 4.6.1.1]
ADCY7 (103078677): adenylate cyclase type 7 [K08047; EC 4.6.1.1]
ADCY8 (103085845): adenylate cyclase type 8 [K08048; EC 4.6.1.1]
ADCY9 (103070451): adenylate cyclase type 9 [K08049; EC 4.6.1.1]
POPDC1 (103073815): blood vessel epicardial substance isoform X1 [K21108]
POPDC2 (103087332): popeye domain-containing protein 2 isoform X1 [K26206]
POPDC3 (103073539): popeye domain-containing protein 3 [K26207]
KCNK2 (103089238): potassium channel subfamily K member 2-like isoform X1 [K04913]
PRKACB (103077464): cAMP-dependent protein kinase catalytic subunit beta [K04345; EC 2.7.11.11]
PRKACA (103074112): cAMP-dependent protein kinase catalytic subunit alpha isoform X1 [K04345; EC 2.7.11.11]
ATP1A1 (103085693): sodium/potassium-transporting ATPase subunit alpha-1 [K01539; EC 7.2.2.13]
ATP1A4 (103074614): LOW QUALITY PROTEIN: sodium/potassium-transporting ATPase subunit alpha-4 [K01539; EC 7.2.2.13]
ATP1A2 (103074894): sodium/potassium-transporting ATPase subunit alpha-2 isoform X1 [K01539; EC 7.2.2.13]
ATP1A3 (103068908): sodium/potassium-transporting ATPase subunit alpha-3 isoform X1 [K01539; EC 7.2.2.13]
ATP1B1 (103068907): sodium/potassium-transporting ATPase subunit beta-1 isoform X1 [K01540]
ATP1B2 (103089616): sodium/potassium-transporting ATPase subunit beta-2 [K01540]
ATP1B3 (103084463): sodium/potassium-transporting ATPase subunit beta-3 [K01540]
ATP1B4 (103089387): protein ATP1B4 isoform X1 [K01540]
SLC9A1 (103083053): sodium/hydrogen exchanger 1 [K05742]
KCNQ1 (103086857): potassium voltage-gated channel subfamily KQT member 1 [K04926]
KCNE1 (103075489): potassium voltage-gated channel subfamily E member 1 [K04894]
ATP2B3 (103088376): plasma membrane calcium-transporting ATPase 3 isoform X1 [K05850; EC 7.2.2.10]
ATP2B2 (103070670): plasma membrane calcium-transporting ATPase 2 isoform X1 [K05850; EC 7.2.2.10]
ATP2B4 (103085203): plasma membrane calcium-transporting ATPase 4 isoform X1 [K05850; EC 7.2.2.10]
ATP2B1 (103078806): plasma membrane calcium-transporting ATPase 1 [K05850; EC 7.2.2.10]
SLC8A1 (103074445): sodium/calcium exchanger 1 isoform X1 [K05849]
SLC8A2 (103085990): sodium/calcium exchanger 2 [K05849]
103080144: solute carrier family 8 (sodium/calcium exchanger) [K05849]
SCN5A (103071162): sodium channel protein type 5 subunit alpha isoform X1 [K04838]
SCN7A (103085392): LOW QUALITY PROTEIN: sodium channel protein type 7 subunit alpha [K04839]
SCN1B (103088972): sodium channel subunit beta-1 [K04845]
SCN4B (103072034): sodium channel subunit beta-4 [K04848]
CACNA1C (103087340): voltage-dependent L-type calcium channel subunit alpha-1C isoform X1 [K04850]
CACNA1D (103074544): voltage-dependent L-type calcium channel subunit alpha-1D isoform X1 [K04851]
CACNA1F (103082192): voltage-dependent L-type calcium channel subunit alpha-1F isoform X1 [K04853]
CACNA1S (103090575): voltage-dependent L-type calcium channel subunit alpha-1S [K04857]
CACNB1 (103070949): LOW QUALITY PROTEIN: voltage-dependent L-type calcium channel subunit beta-1 [K04862]
CACNB2 (103079439): voltage-dependent L-type calcium channel subunit beta-2 isoform X1 [K04863]
CACNB3 (103075622): voltage-dependent L-type calcium channel subunit beta-3 isoform X1 [K04864]
CACNB4 (103089902): voltage-dependent L-type calcium channel subunit beta-4 isoform X1 [K04865]
CACNA2D1 (103082365): voltage-dependent calcium channel subunit alpha-2/delta-1 [K04858]
CACNA2D2 (103076085): voltage-dependent calcium channel subunit alpha-2/delta-2 isoform X1 [K04859]
CACNA2D3 (103076318): voltage-dependent calcium channel subunit alpha-2/delta-3 [K04860]
CACNA2D4 (103076342): voltage-dependent calcium channel subunit alpha-2/delta-4 [K04861]
CACNG1 (103073774): voltage-dependent calcium channel gamma-1 subunit [K04866]
CACNG2 (103089907): voltage-dependent calcium channel gamma-2 subunit [K04867]
CACNG3 (103090977): voltage-dependent calcium channel gamma-3 subunit [K04868]
CACNG5 (103073501): voltage-dependent calcium channel gamma-5 subunit [K04870]
CACNG6 (103087746): voltage-dependent calcium channel gamma-6 subunit [K04871]
CACNG7 (103086371): voltage-dependent calcium channel gamma-7 subunit [K04872]
CACNG8 (103088020): voltage-dependent calcium channel gamma-8 subunit [K04873]
CALM3 (103091655): calmodulin [K02183]
CALML6 (103079915): calmodulin-like protein 6 [K02183]
CALM1 (103080762): calmodulin isoform X1 [K02183]
CALM2 (103087479): calmodulin [K02183]
CALML4 (103072156): LOW QUALITY PROTEIN: calmodulin-like protein 4 [K02183]
103074541: LOW QUALITY PROTEIN: calmodulin-like protein 1-like [K02183]
CALML5 (103074817): calmodulin-like protein 5 [K02183]
CAMK2D (103088458): LOW QUALITY PROTEIN: calcium/calmodulin-dependent protein kinase type II subunit delta [K04515; EC 2.7.11.17]
CAMK2B (103075213): calcium/calmodulin-dependent protein kinase type II subunit beta isoform X1 [K04515; EC 2.7.11.17]
CAMK2G (103072903): calcium/calmodulin-dependent protein kinase type II subunit gamma [K04515; EC 2.7.11.17]
CAMK2A (103081366): calcium/calmodulin-dependent protein kinase type II subunit alpha isoform X1 [K04515; EC 2.7.11.17]
RYR2 (103085414): ryanodine receptor 2-like [K04962]
PPP2CB (103086967): serine/threonine-protein phosphatase 2A catalytic subunit beta isoform [K04382; EC 3.1.3.16]
PPP2CA (103074714): serine/threonine-protein phosphatase 2A catalytic subunit alpha isoform [K04382; EC 3.1.3.16]
PPP2R1A (103082213): serine/threonine-protein phosphatase 2A 65 kDa regulatory subunit A alpha isoform-like isoform X1 [K03456]
PPP2R1B (103068746): serine/threonine-protein phosphatase 2A 65 kDa regulatory subunit A beta isoform isoform X1 [K03456]
PPP2R2B (103075527): serine/threonine-protein phosphatase 2A 55 kDa regulatory subunit B beta isoform isoform X1 [K04354]
PPP2R2D (103090378): serine/threonine-protein phosphatase 2A 55 kDa regulatory subunit B delta isoform [K04354]
PPP2R2C (103070944): serine/threonine-protein phosphatase 2A 55 kDa regulatory subunit B gamma isoform [K04354]
PPP2R2A (103085298): serine/threonine-protein phosphatase 2A 55 kDa regulatory subunit B alpha isoform isoform X1 [K04354]
PPP2R3A (103086552): serine/threonine-protein phosphatase 2A regulatory subunit B'' subunit alpha isoform X1 [K11583]
PPP2R3B (103087752): serine/threonine-protein phosphatase 2A regulatory subunit B'' subunit beta [K11583]
PPP2R3C (103090518): serine/threonine-protein phosphatase 2A regulatory subunit B'' subunit gamma isoform X1 [K11583]
PPP2R5A (103077162): serine/threonine-protein phosphatase 2A 56 kDa regulatory subunit alpha isoform [K11584]
PPP2R5E (103069560): serine/threonine-protein phosphatase 2A 56 kDa regulatory subunit epsilon isoform isoform X1 [K11584]
PPP2R5C (103087914): serine/threonine-protein phosphatase 2A 56 kDa regulatory subunit gamma isoform isoform X1 [K11584]
PPP2R5D (103079037): serine/threonine-protein phosphatase 2A 56 kDa regulatory subunit delta isoform isoform X1 [K11584]
PPP2R5B (103074623): serine/threonine-protein phosphatase 2A 56 kDa regulatory subunit beta isoform isoform X1 [K11584]
103086084: LOW QUALITY PROTEIN: serine/threonine-protein phosphatase PP1-gamma catalytic subunit B-like [K06269; EC 3.1.3.16]
PPP1CC (103072994): serine/threonine-protein phosphatase PP1-gamma catalytic subunit [K06269; EC 3.1.3.16]
PPP1CA (103074387): serine/threonine-protein phosphatase PP1-alpha catalytic subunit isoform X1 [K06269; EC 3.1.3.16]
PPP1CB (103080471): serine/threonine-protein phosphatase PP1-beta catalytic subunit isoform X1 [K06269; EC 3.1.3.16]
TNNC1 (103087809): troponin C, slow skeletal and cardiac muscles [K05865]
TNNI3 (103083728): troponin I, cardiac muscle [K12044]
TNNT2 (103068355): troponin T, cardiac muscle [K12045]
TPM1 (103084698): tropomyosin alpha-4 chain isoform X1 [K10373]
TPM2 (103084875): tropomyosin beta chain isoform X1 [K10374]
TPM3 (103082412): tropomyosin alpha-3 chain isoform X1 [K09290]
TPM4 (103089632): tropomyosin alpha-4 chain isoform X1 [K10375]
ACTC1 (103074529): actin, alpha cardiac muscle 1 isoform X1 [K12314]
MYH7 (103090453): myosin-7 [K17751]
MYH6 (103090716): myosin-6 [K17751]
MYL2 (103077775): myosin regulatory light chain 2, ventricular/cardiac muscle isoform [K10351]
MYL3 (103085123): myosin light chain 3 [K12749]
MYL4 (103069828): myosin light chain 4 isoform X1 [K12750]
PLN (103081226): cardiac phospholamban [K05852]
ATP2A1 (103082480): sarcoplasmic/endoplasmic reticulum calcium ATPase 1 isoform X1 [K05853; EC 7.2.2.10]
ATP2A3 (103074209): sarcoplasmic/endoplasmic reticulum calcium ATPase 3 isoform X1 [K05853; EC 7.2.2.10]
ATP2A2 (103068766): LOW QUALITY PROTEIN: sarcoplasmic/endoplasmic reticulum calcium ATPase 2 [K05853; EC 7.2.2.10]
AGT (103078157): angiotensinogen [K09821]
AGTR1 (103090648): type-1 angiotensin II receptor [K04166]
AGTR2 (103072424): type-2 angiotensin II receptor-like [K04167]
ADRA1A (103084741): alpha-1A adrenergic receptor [K04135]
ADRA1B (103083430): alpha-1B adrenergic receptor [K04136]
ADRA1D (103073579): alpha-1D adrenergic receptor [K04137]
GNAQ (103082420): guanine nucleotide-binding protein G(q) subunit alpha [K04634]
PLCB2 (103086280): 1-phosphatidylinositol 4,5-bisphosphate phosphodiesterase beta-2 [K05858; EC 3.1.4.11]
PLCB3 (103083884): 1-phosphatidylinositol 4,5-bisphosphate phosphodiesterase beta-3 isoform X1 [K05858; EC 3.1.4.11]
PLCB4 (103078639): 1-phosphatidylinositol 4,5-bisphosphate phosphodiesterase beta-4 isoform X1 [K05858; EC 3.1.4.11]
PLCB1 (103079287): 1-phosphatidylinositol 4,5-bisphosphate phosphodiesterase beta-1 isoform X1 [K05858; EC 3.1.4.11]
PRKCA (103073028): protein kinase C alpha type isoform X1 [K02677; EC 2.7.11.13]
PPP1R1A (103073079): protein phosphatase 1 regulatory subunit 1A [K08050]
MAPK1 (103070260): mitogen-activated protein kinase 1 isoform X1 [K04371; EC 2.7.11.24]
MAPK3 (103075543): mitogen-activated protein kinase 3 [K04371; EC 2.7.11.24]
RPS6KA5 (103080020): ribosomal protein S6 kinase alpha-5 [K04445; EC 2.7.11.1]
CREB1 (103075978): cyclic AMP-responsive element-binding protein 1 [K05870]
ATF2 (103089070): cyclic AMP-dependent transcription factor ATF-2 isoform X1 [K04450]
ATF4 (103083306): cyclic AMP-dependent transcription factor ATF-4 [K04374]
CREB3 (103086171): cyclic AMP-responsive element-binding protein 3 isoform X1 [K09048]
CREB3L4 (103085711): cyclic AMP-responsive element-binding protein 3-like protein 4 isoform X1 [K09048]
CREB3L1 (103087008): cyclic AMP-responsive element-binding protein 3-like protein 1 [K09048]
CREB3L3 (103091030): cyclic AMP-responsive element-binding protein 3-like protein 3 isoform X1 [K09048]
CREB3L2 (103071696): cyclic AMP-responsive element-binding protein 3-like protein 2 [K09048]
CREB5 (103081811): cyclic AMP-responsive element-binding protein 5 isoform X1 [K09047]
ATF6B (103069101): cyclic AMP-dependent transcription factor ATF-6 beta isoform X1 [K09049]
CREM (103075623): cAMP-responsive element modulator isoform X1 [K09052]
BCL2 (103077294): apoptosis regulator Bcl-2 [K02161]
RAPGEF3 (103080613): rap guanine nucleotide exchange factor 3 [K08014]
RAPGEF4 (103078675): rap guanine nucleotide exchange factor 4 isoform X1 [K04351]
MAPK11 (103083209): mitogen-activated protein kinase 11 [K04441; EC 2.7.11.24]
MAPK12 (103077530): mitogen-activated protein kinase 12 [K04441; EC 2.7.11.24]
MAPK14 (103078049): mitogen-activated protein kinase 14 isoform X1 [K04441; EC 2.7.11.24]
MAPK13 (103078710): mitogen-activated protein kinase 13 [K04441; EC 2.7.11.24]
GNAI3 (103080185): guanine nucleotide-binding protein G(k) subunit alpha [K04630]
GNAI2 (103077308): LOW QUALITY PROTEIN: guanine nucleotide-binding protein G(i) subunit alpha-2 [K04630]
GNAI1 (103081367): guanine nucleotide-binding protein G(i) subunit alpha-1 isoform X1 [K04630]
PIK3CG (103069455): LOW QUALITY PROTEIN: phosphatidylinositol 4,5-bisphosphate 3-kinase catalytic subunit gamma isoform [K21289; EC 2.7.1.153]
PIK3R5 (103076917): phosphoinositide 3-kinase regulatory subunit 5 [K21290]
PIK3R6 (103076642): phosphoinositide 3-kinase regulatory subunit 6 [K21290]
AKT2 (103084975): RAC-beta serine/threonine-protein kinase isoform X1 [K04456; EC 2.7.11.1]
AKT1 (103076365): RAC-alpha serine/threonine-protein kinase isoform X1 [K04456; EC 2.7.11.1]
AKT3 (103068921): RAC-gamma serine/threonine-protein kinase isoform X1 [K04456; EC 2.7.11.1]

Compounds on the reference map, across all species
Calcium cation; H+; Diacylglycerol; Potassium cation; L-Noradrenaline; 3',5'-Cyclic AMP; L-Adrenaline; D-myo-Inositol 1,4,5-trisphosphate; Sodium cation; Isoproterenol

Related pathways
Calcium signaling pathway; PI3K-Akt signaling pathway; Cardiac muscle contraction
